MapMan bin: Protein homeostasis > ubiquitin-proteasome system > ubiquitin-fold protein deconjugation > RUB deconjugation > deneddylase activities > deneddylase (DEN1)
Species: Erigeron canadensis
Database: MapMan bin assignment (PLAZA 5.0)
Identifier: 19.2.3.3.2.3
Parent bin: Protein homeostasis > ubiquitin-proteasome system > ubiquitin-fold protein deconjugation > RUB deconjugation > deneddylase activities

Genes assigned to this bin (1):
- ECA233G4215
